One subsystem of EMBL GEMs Desulfotomaculum gibsoniae DSM 7213, a genome-scale metabolic model of Desulfotomaculum gibsoniae DSM 7213: 65 reactions and 61 genes.
The model file names no subsystems; reactions are grouped by the subsystem or pathway that their identifiers have in BiGG, VMH, KEGG or MetaCyc, so a group may be only a fragment of its pathway.

- Methanol + NAD+ ⇌ Formaldehyde + H+ + NADH in the cytosol. Alcohol dehydrogenase (methanol) (EC 1.1.1.244), encoded by WP_006520720.1.
- D-Glyceraldehyde + H+ + NADH ⇌ Glycerol + NAD+ in the cytosol. Alcohol dehydrogenase (glycerol) (EC 1.1.1.72), encoded by WP_006520717.1.
- NAD+ + Butanol ⇌ Butanal + H+ + NADH in the cytosol. Alcohol dehydrogenase (butanol) (EC 1.1.1, 1.1.1.-), encoded by WP_006520717.1 or WP_006520720.1 or WP_006520901.1.
- Butanal + H2O + Ferredoxin (oxidized form 4:2) ⇌ Butyrate (n-C4:0) + 3 H+ + Ferredoxin (reduced form 4:2) in the cytosol. Butyraldehyde:ferredoxin oxidoreductase, encoded by WP_006520849.1.
- 2-Oxobutanoate + CoA + Ferredoxin (oxidized form 4:2) ⇌ CO2 + H+ + Propanoyl-CoA + Ferredoxin (reduced form 4:2) in the cytosol. Pyruvate synthase, encoded by WP_006521719.1 and WP_006521721.1 and WP_006521722.1 and WP_041284880.1.
- 4-Methyl-2-oxopentanoate + CoA + Ferredoxin (oxidized form 4:2) ⇌ CO2 + H+ + Isovaleryl-CoA + Ferredoxin (reduced form 4:2) in the cytosol. 4-methyl-2-oxopentaoate dehydrogenase (ferredoxin), encoded by WP_006521719.1 and WP_006521721.1 and WP_006521722.1 and WP_041284880.1.
- 3-Methyl-2-oxobutanoate + CoA + Ferredoxin (oxidized form 4:2) ⇌ CO2 + H+ + Isobutyryl-CoA + Ferredoxin (reduced form 4:2) in the cytosol. 3-methyl-2-oxobutanoate dehydrogenase (ferredoxin), encoded by WP_006521719.1 and WP_006521721.1 and WP_006521722.1 and WP_041284880.1.
- (S)-3-Methyl-2-oxopentanoate + CoA + Ferredoxin (oxidized form 4:2) ⇌ CO2 + H+ + 2-Methylbutanoyl-CoA + Ferredoxin (reduced form 4:2) in the cytosol. 3-methyl-2-oxopentanoate dehydrogenase (ferredoxin), encoded by WP_006521719.1 and WP_006521721.1 and WP_006521722.1 and WP_041284880.1.
- Succinyl-CoA + 3-Methylbutanoic acid ⇌ Succinate + Isovaleryl-CoA in the cytosol. 3-oxoacid CoA-transferase (Succinyl-CoA: 3-methylbutanoate), encoded by WP_006523926.1.
- Propanoyl-CoA + Succinate → Propionate (n-C3:0) + Succinyl-CoA in the cytosol. Propanoyl-CoA: succinate CoA-transferase (EC 2.8.3.1), encoded by WP_006524800.1.
- ATP + CoA + Propionate (n-C3:0) → ADP + Phosphate + Propanoyl-CoA in the cytosol. Acetate-CoA ligase (ADP-forming) (EC 6.2.1.13), encoded by WP_006521993.1.
- Succinyl-CoA → (R)-Methylmalonyl-CoA in the cytosol. Methylmalonyl-CoA mutase (EC 5.4.99.2), encoded by WP_006522533.1 and WP_006522582.1.
- (R)-Methylmalonyl-CoA ⇌ (S)-Methylmalonyl-CoA in the cytosol. Methylmalonyl-CoA epimerase (EC 5.1.99.1), encoded by WP_006520500.1 or WP_006522584.1.
- H+ + (S)-Methylmalonyl-CoA → CO2 + Propanoyl-CoA in the cytosol. Methylmalonyl-CoA decarboxylase (EC 4.1.1.9), no gene assigned.
- Allantoate + 2 H+ + 2 H2O → CO2 + 2 Ammonium + (-)-Ureidoglycolate in the cytosol. Allantoate amidohydrolase (EC 3.5.3.9), no gene assigned.
- N-Acetyl-D-mannosamine + ATP → N-Acetyl-D-mannosamine 6-phosphate + ADP + H+ in the cytosol. N-acetyl-D-mannosamine kinase (EC 2.7.1.60), no gene assigned.
- N-Acetyl-D-mannosamine 6-phosphate ⇌ N-Acetyl-D-glucosamine 6-phosphate in the cytosol. N-acetylmannosamine 6-phosphate epimerase (EC 5.1.3.9), no gene assigned.
- D Arabinose ⇌ D-Ribulose in the cytosol. L-fucose isomerase (EC 5.3.1.3), encoded by WP_006522556.1.
- L-Arabinose ⇌ L-Ribulose in the cytosol. L-arabinose isomerase (EC 5.3.1.4), no gene assigned.
- ATP + L-Ribulose → ADP + H+ + L-Ribulose 5-phosphate in the cytosol. L-ribulokinase (L-ribulose) (EC 2.7.1.16), no gene assigned.
- L-Ribulose 5-phosphate ⇌ D-Xylulose 5-phosphate in the cytosol. L-ribulose-phosphate 4-epimerase (EC 5.1.3.4), encoded by WP_006521890.1.
- H2O + Cyclic diguanosine monophosphate → H+ + 5-Phosphoguanylyl(3->5)guanosine in the cytosol. 3,5-cyclic-nucleotide phosphodiesterase, encoded by WP_006520247.1 or WP_006520400.1 or WP_006520973.1 or WP_006521425.1 or WP_006522101.1 or WP_006522695.1 or WP_006524133.1 or WP_041284783.1 or WP_041285672.1.
- H2O + Sucrose 6-phosphate → D-Fructose + D-Glucose 6-phosphate in the cytosol. Beta-fructofuranosidase (EC 3.2.1.26), encoded by WP_006522519.1.
- ATP + D-Fructose → ADP + D-Fructose 6-phosphate + H+ in the cytosol. Hexokinase (D-fructose:ATP) (EC 2.7.1.4), encoded by WP_006521778.1.
- D-Mannose 6-phosphate ⇌ D-Fructose 6-phosphate in the cytosol. Mannose-6-phosphate isomerase (EC 5.3.1.8), encoded by WP_006520709.1.
- D-Glucose 1-phosphate ⇌ D-Glucose 6-phosphate in the cytosol. Phosphoglucomutase (EC 5.4.2.5), encoded by WP_006521354.1 or WP_006521404.1 or WP_006524003.1.
- Formyl-CoA + Oxalate ⇌ Formate + Oxalyl-CoA in the cytosol. Formyl-CoA Transferase (EC 2.8.3.16), encoded by WP_006520500.1.
- H2O + Melibiose → D-Galactose + D-Glucose in the cytosol. A-galactosidase (melibiose) (EC 3.2.1.22), no gene assigned.
- ATP + D-Galactose ⇌ ADP + Alpha-D-Galactose 1-phosphate + H+ in the cytosol. Galactokinase (EC 2.7.1.6), no gene assigned.
- Alpha-D-Galactose 1-phosphate + UDPglucose ⇌ D-Glucose 1-phosphate + UDPgalactose in the cytosol. UDPglucose--hexose-1-phosphate uridylyltransferase (EC 2.7.7.12), no gene assigned.
- UDPglucose ⇌ UDPgalactose in the cytosol. UDPglucose 4-epimerase (EC 5.1.3.2), encoded by WP_006520459.1 or WP_006521352.1 or WP_006522211.1 or WP_006522225.1 or WP_006523386.1.
- Galactitol 1-phosphate + NAD+ ⇌ H+ + NADH + D-Tagatose 6-phosphate in the cytosol. Galactitol-1-phosphate dehydrogenase (EC 1.1.1.251, 1.1.1.), encoded by WP_006521574.1.
- ATP + D-Tagatose 6-phosphate → ADP + H+ + D-Tagatose 1,6-biphosphate in the cytosol. Phosphofructokinase (EC 2.7.1.56), encoded by WP_006523096.1.
- D-Tagatose 1,6-biphosphate ⇌ Dihydroxyacetone phosphate + Glyceraldehyde 3-phosphate in the cytosol. Tagatose-bisphosphate aldolase (EC 4.1.2.40), no gene assigned.
- Dihydroxyacetone phosphate + H2O → Dihydroxyacetone + Phosphate in the cytosol. Alkaline phosphatase (EC 3.1.3.2), encoded by WP_006521426.1.
- (3S)-3-Hydroxyadipyl-CoA + NAD+ ⇌ H+ + NADH + 3-Oxoadipyl-CoA in the cytosol. 3-hydroxyadipyl-CoA dehydrogenase (NAD+) (EC 1.1.1.35), encoded by WP_006523471.1.
- ATP + D-Mannose → ADP + H+ + D-Mannose 6-phosphate in the cytosol. Hexokinase (D-mannose:ATP) (EC 2.7.1.7), encoded by WP_006521778.1.
- D-Mannose 1-phosphate ⇌ D-Mannose 6-phosphate in the cytosol. Phosphomannomutase (EC 5.4.2.8), encoded by WP_006521354.1 or WP_006523108.1 or WP_006523901.1 or WP_006524003.1.
- Myo-Inositol + NADP+ ⇌ H+ + NADPH + 2-Inosose in the cytosol. Ketoinositol reductase, encoded by WP_006520788.1.
- H+ + L-Lactaldehyde + NADH ⇌ (S)-Propane-1,2-diol + NAD+ in the cytosol. Lacaldehyde reductase (S-propane-1,2-diol forming) (EC 1.1.1.77), encoded by WP_006523454.1.
- 2-Oxobutanoate + CoA → Formate + Propanoyl-CoA in the cytosol. 2-Oxobutanoate formate lyase (EC 2.3.1.54), encoded by WP_006523467.1 and WP_006523481.1.
- ATP + CoA + Phenylacetic acid → AMP + Phenylacetyl-CoA + Diphosphate in the cytosol. Phenylacetate-CoA ligase (EC 6.2.1.30), encoded by WP_006520315.1 or WP_006520795.1 or WP_006520943.1 or WP_006523505.1.
- 2-Phosphoglycolate + H2O → Glycolate + Phosphate in the cytosol. Phosphoglycolate phosphatase (EC 3.1.3.18), encoded by WP_006520423.1 or WP_006520765.1 or WP_006521190.1 or WP_006523356.1.
- Glycolate + Menaquinone 8 → Glyoxylate + Menaquinol 8 in the cytosol. Glycolate oxidase, encoded by WP_006521835.1 and WP_006521836.1.
- H2O + Propanal + Ferredoxin (oxidized form 4:2) → 3 H+ + Propionate (n-C3:0) + Ferredoxin (reduced form 4:2) in the cytosol. Propanal:ferredoxin oxidoreductase, encoded by WP_006520849.1.
- Alpha-D-Ribose 1-phosphate ⇌ Alpha-D-Ribose 5-phosphate in the cytosol. Phosphopentomutase (EC 5.4.2, 5.4.2.2, 5.4.2.7), encoded by WP_006521354.1 or WP_006521711.1.
- 2-Deoxy-D-ribose 1-phosphate ⇌ 2-Deoxy-D-ribose 5-phosphate in the cytosol. Phosphopentomutase 2 (deoxyribose) (EC 5.4.2.7), encoded by WP_006521711.1.
- 2-Deoxy-D-ribose 5-phosphate → Acetaldehyde + Glyceraldehyde 3-phosphate in the cytosol. Deoxyribose-phosphate aldolase (EC 4.1.2.4), encoded by WP_006521002.1.
- Acetaldehyde + H2O + Ferredoxin (oxidized form 4:2) → Acetate + 3 H+ + Ferredoxin (reduced form 4:2) in the cytosol. Acetaldehyde:ferredoxin oxidoreductase, encoded by WP_006520849.1.
- ATP + D-Ribose → ADP + H+ + Alpha-D-Ribose 5-phosphate in the cytosol. Ribokinase (EC 2.7.1.15), no gene assigned.
- H2O + Sucrose → D-Fructose + D-Glucose in the cytosol. Sucrose hydrolyzing enzyme (EC 3.2.1.48), encoded by WP_006522519.1.
- Maltose + Maltotriose → D-Glucose + Maltotetraose in the cytosol. Amylomaltase (maltotriose) (EC 2.4.1.25), encoded by WP_006523389.1.
- Maltose + Maltotetraose → D-Glucose + Maltopentaose in the cytosol. Amylomaltase (maltotetraose) (EC 2.4.1.25), encoded by WP_006523389.1.
- Maltose + Maltopentaose → D-Glucose + Maltohexaose in the cytosol. Amylomaltase (maltopentaose) (EC 2.4.1.25), encoded by WP_006523389.1.
- Maltose + Maltohexaose → D-Glucose + Maltoheptaose in the cytosol. Amylomaltase (maltohexaose) (EC 2.4.1.25), encoded by WP_006523389.1.
- Maltoheptaose → Maltopentaosyltrehalose in the cytosol. Maltooligosyltrehalose synthase (maltoheptaose), no gene assigned.
- H2O + Maltopentaosyltrehalose → Maltopentaose + Trehalose in the cytosol. Maltooligosyltrehalose trehalohydrolase (maltopentaosyltrehalose), encoded by WP_006524703.1.
- Maltopentaose → Maltotriosyltrehalose in the cytosol. Maltooligosyltrehalose synthase (maltopentaose), no gene assigned.
- H2O + Maltotriosyltrehalose → Maltotriose + Trehalose in the cytosol. Maltooligosyltrehalose trehalohydrolase (maltotriosyltrehalose), encoded by WP_006524703.1.
- Trehalose ⇌ Maltose in the cytosol. Maltose trehalose isomerase (EC 5.4.99.16), no gene assigned.
- H2O + Trehalose → 2 D-Glucose in the cytosol. Alpha,alpha-trehalase (EC 3.2.1.28), no gene assigned.
- Maltohexaose → Maltotetraosyltrehalose in the cytosol. Maltooligosyltrehalose synthase (maltohexaose), no gene assigned.
- H2O + Maltotetraosyltrehalose → Maltotetraose + Trehalose in the cytosol. Maltooligosyltrehalose trehalohydrolase (maltotetraosyltrehalose), encoded by WP_006524703.1.
- Maltotetraose → Maltosyltrehalose in the cytosol. Maltooligosyltrehalose synthase (maltotetraose), no gene assigned.
- H2O + Maltosyltrehalose → Maltose + Trehalose in the cytosol. Maltooligosyltrehalose trehalohydrolase (maltosyltrehalose), encoded by WP_006524703.1.

Genes: WP_006520849.1, WP_006521993.1, WP_006520720.1, WP_006520717.1, WP_006520901.1, WP_006521426.1, WP_006523389.1, WP_006522556.1, WP_006520247.1, WP_006520400.1, WP_006520973.1, WP_006521425.1, WP_006522101.1, WP_006522695.1, WP_006524133.1, WP_041284783.1, WP_041285672.1, WP_006521002.1, WP_006522519.1, WP_006520500.1, WP_006521574.1, WP_006521835.1, WP_006521836.1, WP_006523471.1, WP_006521778.1, WP_006520788.1, WP_006523454.1, WP_006520709.1, WP_006522584.1, WP_006522533.1, WP_006522582.1, WP_006524703.1, WP_006523467.1, WP_006523481.1, WP_006523926.1, WP_006520315.1, WP_006520795.1, WP_006520943.1, WP_006523505.1, WP_006523096.1, WP_006520423.1, WP_006520765.1, WP_006521190.1, WP_006523356.1, WP_006521354.1, WP_006521404.1, WP_006524003.1, WP_006523108.1, WP_006523901.1, WP_006521719.1, WP_006521721.1, WP_006521722.1, WP_041284880.1, WP_006524800.1, WP_006521711.1, WP_006521890.1, WP_006520459.1, WP_006521352.1, WP_006522211.1, WP_006522225.1, WP_006523386.1

Subsystem: Alternate Carbon Metabolism